Ectoine biosynthesis in Streptomyces showdoensis

Class: Amine and polyamine biosynthesis. Proteins placed by automatic annotation (unreviewed entries).

Sub-pathway: L-ectoine from L-aspartate 4-semialdehyde
Step 3 of 3: ectoine synthase (EC 4.2.1.108). Genes: VO63_13615 (A0A2P2GP26)
  (2S)-4-acetamido-2-aminobutanoate = L-ectoine + H2O [RHEA:17281]
